DUMP biosynthesis in Esox lucius

Class: Pyrimidine metabolism. Proteins placed by automatic annotation (unreviewed entries).

Sub-pathway: dUMP from dCTP (dUTP route)
Step 2 of 2: dUTP diphosphatase (EC 3.6.1.23). Genes: ENSELUG00000003934.3 (A0A3P8ZG06)
  dUTP + H2O = dUMP + diphosphate + H(+) [RHEA:10248]
